Pectin degradation in Achromobacter spanius

Class: Glycan metabolism. Proteins placed by automatic annotation (unreviewed entries).

Other members. Genes: CLM73_26785 (A0A2S0IEF2)
